Organism: Helianthus annuus
Source: MapMan bin assignment (PLAZA 5.0)

Genes assigned to this bin (2):
- HanXRQChr13g0388901
- HanXRQChr10g0304861

MapMan bin: Chromatin organisation > DNA methylation > ROS1-mediated DNA demethylation > ROS1-recruitment complex > component IDM1
Identifier: 12.5.3.2.2
Parent bin: Chromatin organisation > DNA methylation > ROS1-mediated DNA demethylation > ROS1-recruitment complex
